Phenylalanine, tyrosine and tryptophan biosynthesis in Tetrapisispora phaffii
Subsystem of ecModel_batch (Yeast-Species-GEMs, ec_Tetrapisispora_phaffii_GEM), a genome-scale metabolic model of Tetrapisispora phaffii. It holds 40 reactions and 16 genes.

reaction | equation | compartment | EC | gene rule | PMID
arm_r_0020: 2-deoxy-D-arabino-heptulosonate 7-phosphate synthetase (arm) | D-erythrose 4-phosphate + H2O + phosphoenolpyruvate => pmet_r_0020 | mitochondrion | - | ARO3 or ARO4 | -
r_0020No1: 2-deoxy-D-arabino-heptulosonate 7-phosphate synthetase (No1) | pmet_r_0020 [mitochondrion] + 2.3742e-05 prot_I2H4K9 [cytoplasm] => 7-phospho-2-dehydro-3-deoxy-D-arabino-heptonic acid [mitochondrion] + phosphate [mitochondrion] | several | - | ARO3 | -
r_0020No2: 2-deoxy-D-arabino-heptulosonate 7-phosphate synthetase (No2) | pmet_r_0020 [mitochondrion] + 2.3742e-05 prot_I2GV31 [cytoplasm] => 7-phospho-2-dehydro-3-deoxy-D-arabino-heptonic acid [mitochondrion] + phosphate [mitochondrion] | several | - | ARO4 | -
arm_r_0042: 3-deoxy-D-arabino-heptulosonate 7-phosphate synthetase (arm) | D-erythrose 4-phosphate + H2O + phosphoenolpyruvate => pmet_r_0042 | cytoplasm | - | ARO4 or ARO3 | -
r_0042No1: 3-deoxy-D-arabino-heptulosonate 7-phosphate synthetase (No1) | 2.3742e-05 prot_I2GV31 + pmet_r_0042 => 7-phospho-2-dehydro-3-deoxy-D-arabino-heptonic acid + phosphate | cytoplasm | - | ARO4 | -
r_0040No1: 3-dehydroquinate synthase (No1) | 7-phospho-2-dehydro-3-deoxy-D-arabino-heptonic acid + 2.2222e-06 prot_I2H3E8 => 3-dehydroquinate + phosphate | cytoplasm | - | ARO1 | -
r_0039No1: 3-dehydroquinate dehydratase (No1) | 3-dehydroquinate + 2.2222e-06 prot_I2H3E8 => 3-dehydroshikimate + H2O | cytoplasm | - | ARO1 | -
r_0996No1: shikimate dehydrogenase (No1) | 3-dehydroshikimate + H+ + NADPH + 2.898e-06 prot_I2H3E8 => NADP(+) + shikimate | cytoplasm | - | ARO1 | -
r_0939No1: prephenate dehydrogenase (NADP) (No1) | NADP(+) + prephenate + 1.0562e-05 prot_I2H504 => 3-(4-hydroxyphenyl)pyruvate + CO2 + NADPH | cytoplasm | - | TYR1 | -
r_2119: tyrosine transaminase | 3-(4-hydroxyphenyl)pyruvate + L-alanine => L-tyrosine + pyruvate | cytoplasm | 2.6.1.57, 2.6.1.7 | ARO9 | -
r_2119_REV: tyrosine transaminase (reversible) | L-tyrosine + pyruvate => 3-(4-hydroxyphenyl)pyruvate + L-alanine | cytoplasm | 2.6.1.57, 2.6.1.7 | ARO9 | -
r_2117_REV: phenylalanine transaminase (reversible) | keto-phenylpyruvate + L-alanine => L-phenylalanine + pyruvate | cytoplasm | 2.6.1.57, 2.6.1.7 | ARO9 | -
r_2117: phenylalanine transaminase | L-phenylalanine + pyruvate => keto-phenylpyruvate + L-alanine | cytoplasm | 2.6.1.57, 2.6.1.7 | ARO9 | -
r_2118: tryptophan transaminase | keto-phenylpyruvate + L-tryptophan => indole-3-pyruvate + L-phenylalanine | cytoplasm | 2.6.1.57, 2.6.1.7 | ARO9 | -
r_0997No1: shikimate kinase (No1) | ATP + shikimate + 0.00018519 prot_I2H3E8 => 3-phosphoshikimic acid + ADP + H+ | cytoplasm | - | ARO1 | -
r_0065No1: 3-phosphoshikimate 1-carboxyvinyltransferase (No1) | 3-phosphoshikimic acid + phosphoenolpyruvate + 8.2672e-06 prot_I2H3E8 => 5-O-(1-carboxyvinyl)-3-phosphoshikimic acid + phosphate | cytoplasm | - | ARO1 | -
r_0279No1: chorismate synthase (No1) | 5-O-(1-carboxyvinyl)-3-phosphoshikimic acid + 0.00031928 prot_I2GZH6 => chorismate + phosphate | cytoplasm | - | ARO2 | -
r_0203: anthranilate synthase | chorismate + L-glutamine => anthranilate + H+ + L-glutamate + pyruvate | cytoplasm | 4.1.3.27 | TRP2 and TRP3 | -
r_0202: anthranilate phosphoribosyltransferase | anthranilate + PRPP => diphosphate + N-(5-phospho-beta-D-ribosyl)anthranilate | cytoplasm | 2.4.2.18 | TRP4 | -
r_0913: phosphoribosylanthranilate isomerase | N-(5-phospho-beta-D-ribosyl)anthranilate => 1-(2-carboxyphenylamino)-1-deoxy-D-ribulose 5-phosphate | cytoplasm | 5.3.1.24 | TRP1 | -
r_0566: indole-3-glycerol-phosphate synthase | 1-(2-carboxyphenylamino)-1-deoxy-D-ribulose 5-phosphate + H+ => 1-C-(indol-3-yl)glycerol 3-phosphate + CO2 + H2O | cytoplasm | 4.1.1.48, 4.1.3.27 | TRP3 | -
r_1055No1: tryptophan synthase (indoleglycerol phosphate) (No1) | 1-C-(indol-3-yl)glycerol 3-phosphate + L-serine + 0.012456 prot_I2GX34 => glyceraldehyde 3-phosphate + H2O + L-tryptophan | cytoplasm | - | TRP5 | -
r_0018: 2-aminoadipate transaminase | 2-oxoadipic acid + L-glutamate => 2-oxoglutarate + L-2-aminoadipate | cytoplasm | 2.6.1.39, 2.6.1.57, 2.6.1.7 | YER152C | -
r_0018_REV: 2-aminoadipate transaminase (reversible) | 2-oxoglutarate + L-2-aminoadipate => 2-oxoadipic acid + L-glutamate | cytoplasm | 2.6.1.39, 2.6.1.57, 2.6.1.7 | YER152C | -
arm_r_0216_REV: aspartate transaminase (reversible) (arm) | L-glutamate + oxaloacetate => pmet_r_0216_REV | cytoplasm | - | AAT2 or AAT1 | -
r_0216_REVNo1: aspartate transaminase (reversible) (No1) | 4.8393e-07 prot_I2H048 + pmet_r_0216_REV => 2-oxoglutarate + L-aspartate | cytoplasm | - | AAT2 | -
arm_r_0216: aspartate transaminase (arm) | 2-oxoglutarate + L-aspartate => pmet_r_0216 | cytoplasm | - | AAT2 or AAT1 | -
r_0216No1: aspartate transaminase (No1) | pmet_r_0216 + 8.6266e-07 prot_I2H048 => L-glutamate + oxaloacetate | cytoplasm | - | AAT2 | -
r_0216No2: aspartate transaminase (No2) | pmet_r_0216 + 8.6266e-07 prot_I2H8S6 => L-glutamate + oxaloacetate | cytoplasm | - | AAT1 | -
r_0681No1: L-erythro-4-hydroxyglutamate:2-oxoglutarate aminotransferase (No1) | 2-oxoglutarate + erythro-4-hydroxy-L-glutamic acid + 8.6266e-07 prot_I2H048 => 4-hydroxy-2-oxoglutarate + L-glutamate | cytoplasm | - | AAT2 | -
r_0216_REVNo2: aspartate transaminase (reversible) (No2) | 4.8393e-07 prot_I2H8S6 + pmet_r_0216_REV => 2-oxoglutarate + L-aspartate | cytoplasm | - | AAT1 | -
r_0278: chorismate mutase | chorismate => prephenate | cytoplasm | 5.4.99.5 | ARO7 | -
r_0938: prephenate dehydratase | H+ + prephenate => CO2 + H2O + keto-phenylpyruvate | cytoplasm | 4.2.1.51 | PHA2 | -
r_0042No2: 3-deoxy-D-arabino-heptulosonate 7-phosphate synthetase (No2) | 2.3742e-05 prot_I2H4K9 + pmet_r_0042 => 7-phospho-2-dehydro-3-deoxy-D-arabino-heptonic acid + phosphate | cytoplasm | - | ARO3 | -
r_0217No1: aspartate transaminase (No1) | L-glutamate [mitochondrion] + oxaloacetate [mitochondrion] + 4.8393e-07 prot_I2H8S6 [cytoplasm] => 2-oxoglutarate [mitochondrion] + L-aspartate [mitochondrion] | several | - | AAT1 | -
r_0682No1: L-erythro-4-hydroxyglutamate:2-oxoglutarate aminotransferase (No1) | 2-oxoglutarate [mitochondrion] + erythro-4-hydroxy-L-glutamic acid [mitochondrion] + 8.6266e-07 prot_I2H8S6 [cytoplasm] => 4-hydroxy-2-oxoglutarate [mitochondrion] + L-glutamate [mitochondrion] | several | - | AAT1 | -
r_0218No1: aspartate transaminase (No1) | 2-oxoglutarate [peroxisome] + L-aspartate [peroxisome] + 8.6266e-07 prot_I2H048 [cytoplasm] => L-glutamate [peroxisome] + oxaloacetate [peroxisome] | several | - | AAT2 | -
r_1065No1: tyrosine transaminase (No1) | 3-(4-hydroxyphenyl)pyruvate [peroxisome] + L-glutamate [peroxisome] + 1.9841e-05 prot_I2H048 [cytoplasm] => 2-oxoglutarate [peroxisome] + L-tyrosine [peroxisome] | several | - | AAT2 | -
r_0683No1: L-erythro-4-hydroxyglutamate:2-oxoglutarate aminotransferase (No1) | 2-oxoglutarate [peroxisome] + erythro-4-hydroxy-L-glutamic acid [peroxisome] + 8.6266e-07 prot_I2H048 [cytoplasm] => 4-hydroxy-2-oxoglutarate [peroxisome] + L-glutamate [peroxisome] | several | - | AAT2 | -
r_0218_REVNo1: aspartate transaminase (reversible) (No1) | L-glutamate [peroxisome] + oxaloacetate [peroxisome] + 4.8393e-07 prot_I2H048 [cytoplasm] => 2-oxoglutarate [peroxisome] + L-aspartate [peroxisome] | several | - | AAT2 | -